# Folate transport and metabolism - Metabacillus elymi
KEGG pathway meku04981
Organism: Metabacillus elymi (Prokaryotes > Bacteria > Bacilli > Metabacillus)
Genes are placed on KEGG's reference pathway by orthology. The organism may not use every step.
Class: Organismal Systems > Digestive system

## Genes
- HUW50_00920: 5-formyltetrahydrofolate cyclo-ligase [K01934; EC 6.3.3.2]
- HUW50_25755: dihydrofolate reductase [K00287; EC 1.5.1.3]
- HUW50_07955: serine hydroxymethyltransferase [K00600; EC 2.1.2.1]
- HUW50_25760: thymidylate synthase [K00560; EC 2.1.1.45]
- mmuM (HUW50_08970): homocysteine S-methyltransferase [K00547; EC 2.1.1.10]
- metH (HUW50_13425): methionine synthase [K00548; EC 2.1.1.13]
